Peptidoglycan biosynthesis - Ancylobacter novellus
KEGG pathway sno00550
Organism: Ancylobacter novellus (Prokaryotes > Bacteria > Alphaproteobacteria > Ancylobacter)
Projected from a reference pathway through KEGG orthologs, so not all of it need apply to this organism.
Class: Metabolism > Glycan biosynthesis and metabolism

Reactions
* UDP-N-acetyl-alpha-D-glucosamine => UDP-N-acetyl-3-(1-carboxyvinyl)-D-glucosamine. Phosphoenolpyruvate + UDP-N-acetyl-alpha-D-glucosamine <=> UDP-N-acetyl-3-(1-carboxyvinyl)-D-glucosamine + Orthophosphate (R00660, EC 2.5.1.7). Catalysed by UDP-N-acetylglucosamine 1-carboxyvinyltransferase: Snov_0131.
* UDP-N-acetyl-3-(1-carboxyvinyl)-D-glucosamine => UDP-N-acetylmuramate. UDP-N-acetylmuramate + NAD+ <=> UDP-N-acetyl-3-(1-carboxyvinyl)-D-glucosamine + NADH + H+ (R03191, EC 1.3.1.98). Catalysed by UDP-N-acetylmuramate dehydrogenase: Snov_3141.
* UDP-N-acetylmuramate => UDP-N-acetylmuramoyl-L-alanine. ATP + UDP-N-acetylmuramate + L-Alanine <=> ADP + Orthophosphate + UDP-N-acetylmuramoyl-L-alanine (R03193, EC 6.3.2.8). Catalysed by UDP-N-acetylmuramate--alanine ligase: Snov_3142.
* UDP-N-acetylmuramoyl-L-alanine => UDP-N-acetylmuramoyl-L-alanyl-D-glutamate. ATP + UDP-N-acetylmuramoyl-L-alanine + D-Glutamate <=> ADP + Orthophosphate + UDP-N-acetylmuramoyl-L-alanyl-D-glutamate (R02783, EC 6.3.2.9). Catalysed by UDP-N-acetylmuramoylalanine--D-glutamate ligase: Snov_3146.
* UDP-N-acetylmuramoyl-L-alanyl-gamma-D-glutamyl-L-lysine + D-Alanyl-D-alanine => UDPMurNAc(oyl-L-Ala-D-gamma-Glu-L-Lys-D-Ala-D-Ala). ATP + UDP-N-acetylmuramoyl-L-alanyl-gamma-D-glutamyl-L-lysine + D-Alanyl-D-alanine <=> ADP + Orthophosphate + UDPMurNAc(oyl-L-Ala-D-gamma-Glu-L-Lys-D-Ala-D-Ala) (R04573, EC 6.3.2.10). Catalysed by UDP-N-acetylmuramoyl-tripeptide--D-alanyl-D-alanine ligase: Snov_3149.
* UDPMurNAc(oyl-L-Ala-D-gamma-Glu-L-Lys-D-Ala-D-Ala) + di-trans,poly-cis-Undecaprenyl phosphate => MurAc(oyl-L-Ala-D-gamma-Glu-L-Lys-D-Ala-D-Ala)-diphospho-undecaprenol. UDPMurNAc(oyl-L-Ala-D-gamma-Glu-L-Lys-D-Ala-D-Ala) + di-trans,poly-cis-Undecaprenyl phosphate <=> UMP + MurAc(oyl-L-Ala-D-gamma-Glu-L-Lys-D-Ala-D-Ala)-diphospho-undecaprenol (R05629, EC 2.7.8.13). Catalysed by phospho-N-acetylmuramoyl-pentapeptide-transferase: Snov_3148.
* MurAc(oyl-L-Ala-D-gamma-Glu-L-Lys-D-Ala-D-Ala)-diphospho-undecaprenol => Undecaprenyl-diphospho-N-acetylmuramoyl-(N-acetylglucosamine)-L-alanyl-gamma-D-glutamyl-L-lysyl-D-alanyl-D-alanine. MurAc(oyl-L-Ala-D-gamma-Glu-L-Lys-D-Ala-D-Ala)-diphospho-undecaprenol + UDP-N-acetyl-alpha-D-glucosamine <=> Undecaprenyl-diphospho-N-acetylmuramoyl-(N-acetylglucosamine)-L-alanyl-gamma-D-glutamyl-L-lysyl-D-alanyl-D-alanine + UDP (R05662, EC 2.4.1.227). Catalysed by UDP-N-acetylglucosamine--N-acetylmuramyl-(pentapeptide) pyrophosphoryl-undecaprenol N-acetylglucosamine transferase: Snov_3143.
* UDP-N-acetylmuramoyl-L-alanyl-D-glutamate => UDP-N-acetylmuramoyl-L-alanyl-gamma-D-glutamyl-meso-2,6-diaminopimelate. ATP + UDP-N-acetylmuramoyl-L-alanyl-D-glutamate + meso-2,6-Diaminoheptanedioate <=> ADP + Orthophosphate + UDP-N-acetylmuramoyl-L-alanyl-gamma-D-glutamyl-meso-2,6-diaminopimelate (R02788, EC 6.3.2.13). Catalysed by UDP-N-acetylmuramoyl-L-alanyl-D-glutamate--2,6-diaminopimelate ligase: Snov_3150.
* UDP-N-acetylmuramoyl-L-alanyl-gamma-D-glutamyl-meso-2,6-diaminopimelate + D-Alanyl-D-alanine => UDP-N-acetylmuramoyl-L-alanyl-D-glutamyl-6-carboxy-L-lysyl-D-alanyl-D-alanine. ATP + UDP-N-acetylmuramoyl-L-alanyl-gamma-D-glutamyl-meso-2,6-diaminopimelate + D-Alanyl-D-alanine <=> ADP + Orthophosphate + UDP-N-acetylmuramoyl-L-alanyl-D-glutamyl-6-carboxy-L-lysyl-D-alanyl-D-alanine (R04617, EC 6.3.2.10). Catalysed by UDP-N-acetylmuramoyl-tripeptide--D-alanyl-D-alanine ligase: Snov_3149.
* UDP-N-acetylmuramoyl-L-alanyl-D-glutamyl-6-carboxy-L-lysyl-D-alanyl-D-alanine + di-trans,poly-cis-Undecaprenyl phosphate => Undecaprenyl-diphospho-N-acetylmuramoyl-L-alanyl-D-glutamyl-meso-2,6-diaminopimeloyl-D-alanyl-D-alanine. UDP-N-acetylmuramoyl-L-alanyl-D-glutamyl-6-carboxy-L-lysyl-D-alanyl-D-alanine + di-trans,poly-cis-Undecaprenyl phosphate <=> UMP + Undecaprenyl-diphospho-N-acetylmuramoyl-L-alanyl-D-glutamyl-meso-2,6-diaminopimeloyl-D-alanyl-D-alanine (R05630, EC 2.7.8.13). Catalysed by phospho-N-acetylmuramoyl-pentapeptide-transferase: Snov_3148.
* Undecaprenyl-diphospho-N-acetylmuramoyl-L-alanyl-D-glutamyl-meso-2,6-diaminopimeloyl-D-alanyl-D-alanine => Undecaprenyl-diphospho-N-acetylmuramoyl-(N-acetylglucosamine)-L-alanyl-D-glutamyl-meso-2,6-diaminopimeloyl-D-alanyl-D-alanine. Undecaprenyl-diphospho-N-acetylmuramoyl-L-alanyl-D-glutamyl-meso-2,6-diaminopimeloyl-D-alanyl-D-alanine + UDP-N-acetyl-alpha-D-glucosamine <=> Undecaprenyl-diphospho-N-acetylmuramoyl-(N-acetylglucosamine)-L-alanyl-D-glutamyl-meso-2,6-diaminopimeloyl-D-alanyl-D-alanine + UDP (R05032, EC 2.4.1.227). Catalysed by UDP-N-acetylglucosamine--N-acetylmuramyl-(pentapeptide) pyrophosphoryl-undecaprenol N-acetylglucosamine transferase: Snov_3143.
* UDP-N-acetyl-3-(1-carboxyvinyl)-D-glucosamine => UDP-N-acetylmuramate. UDP-N-acetylmuramate + NADP+ <=> UDP-N-acetyl-3-(1-carboxyvinyl)-D-glucosamine + NADPH + H+ (R03192, EC 1.3.1.98). Catalysed by UDP-N-acetylmuramate dehydrogenase: Snov_3141.
* D-Alanine <=> D-Alanyl-D-alanine. ATP + 2 D-Alanine <=> ADP + Orthophosphate + D-Alanyl-D-alanine (R01150, EC 6.3.2.4). Catalysed by D-alanine-D-alanine ligase: Snov_3140.
* trans,trans-Farnesyl diphosphate => di-trans,poly-cis-Undecaprenyl diphosphate. trans,trans-Farnesyl diphosphate + 8 Isopentenyl diphosphate <=> di-trans,poly-cis-Undecaprenyl diphosphate + 8 Diphosphate (R06447, EC 2.5.1.31). Catalysed by undecaprenyl diphosphate synthase: Snov_1834.
* di-trans,poly-cis-Undecaprenyl diphosphate => di-trans,poly-cis-Undecaprenyl phosphate. di-trans,poly-cis-Undecaprenyl diphosphate + H2O <=> di-trans,poly-cis-Undecaprenyl phosphate + Orthophosphate (R05627, EC 3.6.1.27). Catalysed by undecaprenyl-diphosphatase: Snov_0310.

Other genes on the map
* Snov_3151: Peptidoglycan glycosyltransferase [K03587; EC 3.4.16.4]
* Snov_3144: cell division protein FtsW [K03588; EC 2.4.99.28]
* Snov_2742: monofunctional biosynthetic peptidoglycan transglycosylase [K03814; EC 2.4.99.28]
* Snov_0677: penicillin-binding protein, 1A family [K05366; EC 2.4.99.28, 3.4.16.4]
* Snov_1334: penicillin-binding protein, 1A family [K05366; EC 2.4.99.28, 3.4.16.4]
* Snov_4497: penicillin-binding protein, 1A family [K05366; EC 2.4.99.28, 3.4.16.4]
* Snov_0944: penicillin-binding protein 1C [K05367; EC 2.4.99.28]
* Snov_1493: Serine-type D-Ala-D-Ala carboxypeptidase [K07258; EC 3.4.16.4]
* Snov_1769: Serine-type D-Ala-D-Ala carboxypeptidase [K07258; EC 3.4.16.4]
